Purine biosynthesis in Anaerocolumna cellulosilytica SN021

Genome GCF_014218335.1 (Clostridia); 14 of 20 orthologous groups present.

- PurF, Glutamine phosphoribosylpyrophosphate amidotransferase (COG0034; EC 2.4.2.14): acsn021_RS18915 (WP_184091538.1, 480 aa)
- PurD, Phosphoribosylamine-glycine ligase (COG0151; EC 6.3.4.13): acsn021_RS05195 (WP_184090689.1, 423 aa)
- PurN, Folate-dependent phosphoribosylglycinamide formyltransferase (COG0299; EC 2.1.2.2): acsn021_RS05190 (WP_184090686.1, 208 aa)
- PurL1, Phosphoribosylformylglycinamidine (FGAM) synthase, synthetase domain (COG0046; EC 6.3.5.3): acsn021_RS17145 (WP_184093634.1, 1255 aa)
- PurL2, Phosphoribosylformylglycinamidine (FGAM) synthase, glutamine amidotransferase domain (COG0047; EC 6.3.5.3): acsn021_RS17145 (WP_184093634.1, 1255 aa)
- PurM, Phosphoribosylaminoimidazole (AIR) synthetase (COG0150; EC 6.3.3.1): acsn021_RS05185 (WP_184090683.1, 341 aa)
- PurE, Phosphoribosylcarboxyaminoimidazole (NCAIR) mutase (COG0041; EC 5.4.99.18): acsn021_RS05175 (WP_184090677.1, 171 aa)
- PurC, Phosphoribosylaminoimidazole-succinocarboxamide (SAICAR) synthase (COG0152; EC 6.3.2.6): acsn021_RS18920 (WP_184091536.1, 236 aa)
- PurB, Adenylosuccinate lyase (COG0015; EC 4.3.2.2): acsn021_RS18910 (WP_184091540.1, 477 aa)
- PurH, Phosphoribosylaminoimidazolecarboxamide formyltransferase (AICAR transformylase) (COG0138; EC 2.1.2.3): acsn021_RS19040 (WP_184095504.1, 517 aa)
- PurA, Adenylosuccinate synthase (COG0104; EC 6.3.4.4): acsn021_RS18850 (WP_184091564.1, 426 aa)
- GuaB, IMP dehydrogenase/GMP reductase (COG0516; EC 1.1.1.205): acsn021_RS19095 (WP_184095527.1, 486 aa)
- GuaA1, GMP synthase, glutamine amidotransferase domain (COG0518; EC 6.3.5.2): acsn021_RS02305 (WP_184092695.1, 511 aa)
- GuaA2, GMP synthase, PP-ATPase domain/subunit (COG0519; EC 6.3.5.2): acsn021_RS02305 (WP_184092695.1, 511 aa)
Not found in this genome: PurT (COG0027), PurU (COG0788), PurS (COG1828), PurK (COG0026), PurP (COG1759), PurO (COG3363)
